# Lysine degradation - Fluviispira sanaruensis
KEGG pathway sbf00310
Organism: Fluviispira sanaruensis (Prokaryotes > Bacteria > Bdellovibrionota > Fluviispira)
Derived from the reference map by orthology, which does not show that the pathway is active here.
Class: Metabolism > Amino acid metabolism

## Reactions
5-Aminopentanoate <=> 5-Oxopentanoate. 5-Aminopentanoate + 2-Oxoglutarate <=> 5-Oxopentanoate + L-Glutamate (R02274, EC 2.6.1.48). Catalysed by 4-aminobutyrate aminotransferase / (S)-3-amino-2-methylpropionate transaminase / 5-aminovalerate transaminase: JCM31447_21690, JCM31447_25460.
Glutaryl-CoA => Crotonoyl-CoA. Glutaryl-CoA + Electron-transferring flavoprotein <=> Crotonoyl-CoA + Reduced electron-transferring flavoprotein + CO2 (R02488, EC 1.3.8.6). Catalysed by glutaryl-CoA dehydrogenase: JCM31447_07450.
Crotonoyl-CoA => (S)-3-Hydroxybutanoyl-CoA. (S)-3-Hydroxybutanoyl-CoA <=> Crotonoyl-CoA + H2O (R03026, EC 4.2.1.17). Catalysed by 3-hydroxyacyl-CoA dehydrogenase / enoyl-CoA hydratase / 3-hydroxybutyryl-CoA epimerase: JCM31447_07240.
(S)-3-Hydroxybutanoyl-CoA <=> Acetoacetyl-CoA. (S)-3-Hydroxybutanoyl-CoA + NAD+ <=> Acetoacetyl-CoA + NADH + H+ (R01975, EC 1.1.1.35). Catalysed by 3-hydroxyacyl-CoA dehydrogenase / enoyl-CoA hydratase / 3-hydroxybutyryl-CoA epimerase: JCM31447_07240.
Acetoacetyl-CoA => Acetyl-CoA. 2 Acetyl-CoA <=> CoA + Acetoacetyl-CoA (R00238, EC 2.3.1.9). Catalysed by acetyl-CoA C-acetyltransferase: JCM31447_13280.
Enzyme N6-(dihydrolipoyl)lysine => Enzyme N6-(lipoyl)lysine. Enzyme N6-(dihydrolipoyl)lysine + NAD+ <=> Enzyme N6-(lipoyl)lysine + NADH + H+ (R07618, EC 1.8.1.4). Catalysed by dihydrolipoyl dehydrogenase: lpdA (JCM31447_13480).
L-Lysine <=> (3S)-3,6-Diaminohexanoate (R00461, EC 5.4.3.2). Catalysed by lysine 2,3-aminomutase: JCM31447_10720, JCM31447_28690.
